S-adenosylmethioninamine biosynthesis in Desulfitobacterium hafniense DCB-2

Class: Amine and polyamine biosynthesis. Proteins placed by automatic annotation (unreviewed entries).

Sub-pathway: S-adenosylmethioninamine from S-adenosyl-L-methionine
Step 1 of 1: adenosylmethionine decarboxylase (EC 4.1.1.50). Genes: speH (Dhaf_3365, B8G2N3)
  S-adenosyl-L-methionine + H(+) = S-adenosyl 3-(methylsulfanyl)propylamine + CO2 [RHEA:15981]
